# Protein modification > phosphorylation > protein aspartate phosphatase superfamily > FCP phosphatase families > subcluster D phosphatase

Organism: Aegilops tauschii
Source: MapMan bin assignment (PLAZA 5.0)

Genes assigned to this bin (1):
- AET6Gv20313700

Identifier: 18.4.26.1.2
Parent bin: Protein modification > phosphorylation > protein aspartate phosphatase superfamily > FCP phosphatase families
